RNA processing > messenger ribonucleoparticle (mRNP) export
Brassica rapa, MapMan bin assignment (PLAZA 5.0)

Identifier: 16.10
Parent bin: RNA processing
Child terms with annotated genes: RNA processing > messenger ribonucleoparticle (mRNP) export > TREX/THO mRNP trafficking complex (25); RNA processing > messenger ribonucleoparticle (mRNP) export > TREX-2 mRNP trafficking complex (10); RNA processing > messenger ribonucleoparticle (mRNP) export > mRNP remodeling (4)

RNA processing > messenger ribonucleoparticle (mRNP) export > TREX/THO mRNP trafficking complex (25):
- BraA10t45344Z
- BraA02t05004Z
- BraA01t03912Z
- BraA08t34620Z
- BraA07t27924Z
- BraA06t27686Z
- BraA10t43798Z
- BraA07t30959Z
- BraA02t08284Z
- BraA10t45331Z
- BraA04t16756Z
- BraA02t05071Z
- BraA10t43436Z
- BraA10t42942Z
- BraA02t04729Z
- BraSC90t46693Z
- BraA03t09462Z
- BraA05t22223Z
- BraA01t01586Z
- BraA03t10518Z
- BraA10t44710Z
- BraA02t05834Z
- BraA10t44709Z
- BraA02t05070Z
- BraA01t01460Z

RNA processing > messenger ribonucleoparticle (mRNP) export > TREX-2 mRNP trafficking complex (10):
BraA01t00176Z BraA01t02330Z BraA02t07390Z BraA03t12638Z BraA04t18452Z BraA05t19671Z BraA05t22893Z BraA07t27910Z BraA07t29892Z BraA07t30898Z

RNA processing > messenger ribonucleoparticle (mRNP) export > mRNP remodeling (4):
BraA04t16332Z BraA07t29825Z BraA08t32112Z BraA09t41684Z
